Organism: Acidaminococcus fermentans DSM 20731
Category: Metabolic
Propagated by homology from PW002074

## Summary
Guanosine can be converted into guanine through a phosphate driven guanosine phosphorylase resulting in the release of an alpha-D-ribose 1 phosphate and a guanine. This compound in turn reacts with a PRPP through a guanine phosphoribosyltransferase resulting in the release of a pyrophosphate and a GMP. Guanosine can also react with and ATP driven guanosine kinase resulting in the release of an ADP, s hydrogen ion and a GMP

## Compounds and other labels in the diagram
Adenosine diphosphate; Adenosine triphosphate; Guanine; Guanosine; Guanosine monophosphate; Hydrogen Ion; Phosphate; Phosphoribosyl pyrophosphate; Pyrophosphate; Ribose 1-phosphate

Pathway: Guanine and Guanosine Salvage (PW686234)